Pathway: Homologous recombination - Streptococcus suis D12 (serotype 9)
KEGG pathway ssk03440
Organism: Streptococcus suis D12 (serotype 9) (Prokaryotes > Bacteria > Bacilli > Streptococcus)
Projected from a reference pathway through KEGG orthologs, so not all of it need apply to this organism.
Class: Genetic Information Processing > Replication and repair

Genes:
SSUD12_0644: single-stranded-DNA-specific exonuclease RecJ [K07462; EC 3.1.-.-]
SSUD12_0140: single-stranded DNA-binding protein [K03111]
SSUD12_1799: single-stranded DNA-binding protein [K03111]
recF (SSUD12_2154): DNA replication and repair protein RecF [K03629]
recO (SSUD12_0024): DNA repair protein RecO [K03584]
recR (SSUD12_0600): recombination protein RecR [K06187]
recA (SSUD12_0066): RecA protein [K03553]
polA (SSUD12_0576): DNA polymerase I [K02335; EC 2.7.7.7]
ruvA (SSUD12_0063): Holliday junction DNA helicase RuvA [K03550]
ruvB (SSUD12_0053): Holliday junction DNA helicase RuvB [K03551; EC 5.6.2.4]
recG (SSUD12_0331): ATP-dependent DNA helicase [K03655; EC 5.6.2.4]
SSUD12_0194: hypothetical protein [K03581; EC 3.1.11.5]
dnaE (SSUD12_1395): DNA polymerase III alpha subunit [K02337; EC 2.7.7.7]
polC (SSUD12_1924): DNA polymerase III PolC [K03763; EC 2.7.7.7]
SSUD12_0002: DNA polymerase III subunit beta [K02338; EC 2.7.7.7]
dnaH (SSUD12_1585): DNA polymerase III subunit gamma/tau [K02343; EC 2.7.7.7]
holA (SSUD12_1497): DNA polymerase III subunit delta [K02340; EC 2.7.7.7]
holB (SSUD12_1139): DNA polymerase III, delta' subunit [K02341; EC 2.7.7.7]
SSUD12_0401: primosomal protein N' [K04066; EC 5.6.2.4]
